1,6-anhydro-N-acetylmuramate degradation in Paenirhodobacter hankyongi

Class: Amino-sugar metabolism. Proteins placed by automatic annotation (unreviewed entries).

Member: anhydro-N-acetylmuramic acid kinase (EC 2.7.1.170). Genes: anmK (DYS74_13305, A0A421BLJ1)
  1,6-anhydro-N-acetyl-beta-muramate + ATP + H2O = N-acetyl-D-muramate 6-phosphate + ADP + H(+) [RHEA:24952]
